AMP biosynthesis via de novo pathway in Algibacter luteus

Class: Purine metabolism. Proteins placed by automatic annotation (unreviewed entries).

Sub-pathway: AMP from IMP
Step 1 of 2: adenylosuccinate synthase (EC 6.3.4.4). Genes: purA (SAMN05216261_2757, A0A1M6GGW0)
  IMP + L-aspartate + GTP = N(6)-(1,2-dicarboxyethyl)-AMP + GDP + phosphate + 2 H(+) [RHEA:15753]
Step 2 of 2: adenylosuccinate lyase (EC 4.3.2.2). Genes: SAMN05216261_0021 (A0A1M5ZXH7)
  (2S)-2-[5-amino-1-(5-phospho-beta-D-ribosyl)imidazole-4-carboxamido]succinate = 5-amino-1-(5-phospho-beta-D-ribosyl)imidazole-4-carboxamide + fumarate [RHEA:23920]
  N(6)-(1,2-dicarboxyethyl)-AMP = fumarate + AMP [RHEA:16853]
